MapMan bin: RNA biosynthesis > RNA polymerase II-dependent transcription > transcription termination > R-loop removal > type-1A topoisomerase (TOP3b)
Species: Aquilegia oxysepala
Database: MapMan bin assignment (PLAZA 5.0)
Identifier: 15.3.6.2.3
Parent bin: RNA biosynthesis > RNA polymerase II-dependent transcription > transcription termination > R-loop removal

Genes assigned to this bin (1):
- Aqoxy2G03986
